Menaquinone biosynthesis in Roseibium album

Class: Quinol/quinone metabolism. Proteins placed by automatic annotation (unreviewed entries).

Sub-pathway: menaquinol from 1,4-dihydroxy-2-naphthoate
Step 2 of 2: demethylmenaquinone methyltransferase (EC 2.1.1.163); 2-methoxy-6-polyprenyl-1,4-benzoquinol methylase (EC 2.1.1.201). Genes: ubiE_2 (LA5096_01498, A0A0M6ZZ48)
  a 2-demethylmenaquinol + S-adenosyl-L-methionine = a menaquinol + S-adenosyl-L-homocysteine + H(+) [RHEA:42640]
  a 2-methoxy-6-(all-trans-polyprenyl)benzene-1,4-diol + S-adenosyl-L-methionine = a 5-methoxy-2-methyl-3-(all-trans-polyprenyl)benzene-1,4-diol + S-adenosyl-L-homocysteine + H(+) [RHEA:28286]
